Pathway: Penicillin and cephalosporin biosynthesis - Melittangium boletus
KEGG pathway mbd00311
Organism: Melittangium boletus (Prokaryotes > Bacteria > Myxococcota > Melittangium)
Derived from the reference map by orthology, which does not show that the pathway is active here.
Only part of this genome's gene assignments is listed here.
Class: Metabolism > Biosynthesis of other secondary metabolites

Reactions
* Isopenicillin N <=> Penicillin N (R04147, EC 5.1.1.17). Catalysed by isopenicillin-N epimerase: MEBOL_001410.
